A KEGG organism pathway
Organism: Acidithiobacillus ferrivorans (Prokaryotes > Bacteria > other Pseudomonadota > Acidithiobacillus)
The steps and any description are KEGG's general ones. This genome's genes are matched to them by orthology.

## Reaction sequence 1
(1) 5-Phospho-alpha-D-ribose 1-diphosphate <=> 1-(5-Phospho-D-ribosyl)-ATP. 1-(5-Phospho-D-ribosyl)-ATP + Diphosphate <=> ATP + 5-Phospho-alpha-D-ribose 1-diphosphate (R01071, EC 2.4.2.17). Catalysed by ATP phosphoribosyltransferase: Acife_2919; ATP phosphoribosyltransferase regulatory subunit: Acife_1425.
(2) 1-(5-Phospho-D-ribosyl)-ATP => Phosphoribosyl-AMP. 1-(5-Phospho-D-ribosyl)-ATP + H2O <=> Phosphoribosyl-AMP + Diphosphate (R04035, EC 3.6.1.31). Catalysed by phosphoribosyl-AMP cyclohydrolase / phosphoribosyl-ATP pyrophosphohydrolase: Acife_2926.
(3) Phosphoribosyl-AMP => 5-(5-Phospho-D-ribosylaminoformimino)-1-(5-phosphoribosyl)-imidazole-4-carboxamide. Phosphoribosyl-AMP + H2O <=> 5-(5-Phospho-D-ribosylaminoformimino)-1-(5-phosphoribosyl)-imidazole-4-carboxamide (R04037, EC 3.5.4.19). Catalysed by phosphoribosyl-AMP cyclohydrolase / phosphoribosyl-ATP pyrophosphohydrolase: Acife_2926.
(4) 5-(5-Phospho-D-ribosylaminoformimino)-1-(5-phosphoribosyl)-imidazole-4-carboxamide <=> N-(5'-Phospho-D-1'-ribulosylformimino)-5-amino-1-(5''-phospho-D-ribosyl)-4-imidazolecarboxamide (R04640, EC 5.3.1.16). Catalysed by phosphoribosylformimino-5-aminoimidazole carboxamide ribotide isomerase: Acife_2924.
(5) N-(5'-Phospho-D-1'-ribulosylformimino)-5-amino-1-(5''-phospho-D-ribosyl)-4-imidazolecarboxamide => D-erythro-1-(Imidazol-4-yl)glycerol 3-phosphate. N-(5'-Phospho-D-1'-ribulosylformimino)-5-amino-1-(5''-phospho-D-ribosyl)-4-imidazolecarboxamide + L-Glutamine <=> D-erythro-1-(Imidazol-4-yl)glycerol 3-phosphate + 1-(5'-Phosphoribosyl)-5-amino-4-imidazolecarboxamide + L-Glutamate (R04558, EC 4.3.2.10). Catalysed by imidazole glycerol-phosphate synthase subunit HisF: Acife_2925; imidazole glycerol-phosphate synthase subunit HisH: Acife_2923.
(6) D-erythro-1-(Imidazol-4-yl)glycerol 3-phosphate => 3-(Imidazol-4-yl)-2-oxopropyl phosphate. D-erythro-1-(Imidazol-4-yl)glycerol 3-phosphate <=> 3-(Imidazol-4-yl)-2-oxopropyl phosphate + H2O (R03457, EC 4.2.1.19). Catalysed by imidazoleglycerol-phosphate dehydratase: Acife_2922.
(7) 3-(Imidazol-4-yl)-2-oxopropyl phosphate <=> L-Histidinol phosphate. L-Histidinol phosphate + 2-Oxoglutarate <=> 3-(Imidazol-4-yl)-2-oxopropyl phosphate + L-Glutamate (R03243, EC 2.6.1.9). Catalysed by histidinol-phosphate aminotransferase: Acife_1390, Acife_1485, Acife_2921.
(8) L-Histidinol phosphate => L-Histidinol. L-Histidinol phosphate + H2O <=> L-Histidinol + Orthophosphate (R03013, EC 3.1.3.15). Catalysed by histidinol-phosphatase (PHP family): Acife_2311.
(9) L-Histidinol => L-Histidinal. L-Histidinol + NAD+ <=> L-Histidinal + NADH + H+ (R03012, EC 1.1.1.23). Catalysed by histidinol dehydrogenase: Acife_2920.
(10) L-Histidinal => L-Histidine. L-Histidinal + H2O + NAD+ <=> L-Histidine + NADH + H+ (R01163, EC 1.1.1.23). Catalysed by histidinol dehydrogenase: Acife_2920.

## Further reactions
- N-Methylhistamine => Methylimidazole acetaldehyde. N-Methylhistamine + H2O + Oxygen <=> Methylimidazole acetaldehyde + Ammonia + Hydrogen peroxide (R04674, EC 1.4.3.4). Catalysed by monoamine oxidase: Acife_1622.

This pathway is Histidine metabolism - Acidithiobacillus ferrivorans.
KEGG pathway afi00340
Class: Metabolism > Amino acid metabolism

## Modules complete in this genome
- Histidine biosynthesis, PRPP => histidine (M00026)
